MapMan bin: RNA processing > ribonuclease activities > RNA-dependent RNase P complex
Species: Setaria italica
Database: MapMan bin assignment (PLAZA 5.0)
Identifier: 16.6.3
Parent bin: RNA processing > ribonuclease activities
Child terms with annotated genes: RNA processing > ribonuclease activities > RNA-dependent RNase P complex > component POP1 (1); RNA processing > ribonuclease activities > RNA-dependent RNase P complex > component RPP30/POP2 (2); RNA processing > ribonuclease activities > RNA-dependent RNase P complex > component RPP38/POP3 (1); RNA processing > ribonuclease activities > RNA-dependent RNase P complex > component RPP29/POP4 (1); RNA processing > ribonuclease activities > RNA-dependent RNase P complex > component RPP14/POP5 (2); RNA processing > ribonuclease activities > RNA-dependent RNase P complex > component RPP25/POP6 or RPP20/POP7 (5); RNA processing > ribonuclease activities > RNA-dependent RNase P complex > component RPP21 (1)

RNA processing > ribonuclease activities > RNA-dependent RNase P complex > component POP1 (1):
- Seita.4G257300

RNA processing > ribonuclease activities > RNA-dependent RNase P complex > component RPP30/POP2 (2):
- Seita.7G334600
- Seita.8G001100

RNA processing > ribonuclease activities > RNA-dependent RNase P complex > component RPP38/POP3 (1):
Seita.2G405100

RNA processing > ribonuclease activities > RNA-dependent RNase P complex > component RPP29/POP4 (1):
- Seita.3G208200

RNA processing > ribonuclease activities > RNA-dependent RNase P complex > component RPP14/POP5 (2):
Seita.3G264400 Seita.7G044100

RNA processing > ribonuclease activities > RNA-dependent RNase P complex > component RPP25/POP6 or RPP20/POP7 (5):
- Seita.7G098000
- Seita.2G292300
- Seita.9G528100
- Seita.8G046100
- Seita.9G102600

RNA processing > ribonuclease activities > RNA-dependent RNase P complex > component RPP21 (1):
Seita.5G188200
